Purine metabolism - Pseudomonas orientalis
KEGG pathway poi00230
Organism: Pseudomonas orientalis (Prokaryotes > Bacteria > other Gammaproteobacteria > Pseudomonas)
Genes are placed on KEGG's reference pathway by orthology. The organism may not use every step.
Only part of this genome's gene assignments is listed here.
Class: Metabolism > Nucleotide metabolism

Reactions
- 5-Phospho-alpha-D-ribose 1-diphosphate + L-Glutamine => 5-Phosphoribosylamine. 5-Phosphoribosylamine + Diphosphate + L-Glutamate <=> L-Glutamine + 5-Phospho-alpha-D-ribose 1-diphosphate + H2O (R01072, EC 2.4.2.14). Catalysed by amidophosphoribosyltransferase: BOP93_16915.
- 5'-Phosphoribosyl-N-formylglycinamide => 2-(Formamido)-N1-(5'-phosphoribosyl)acetamidine. ATP + 5'-Phosphoribosyl-N-formylglycinamide + L-Glutamine + H2O <=> ADP + Orthophosphate + 2-(Formamido)-N1-(5'-phosphoribosyl)acetamidine + L-Glutamate (R04463, EC 6.3.5.3). Catalysed by phosphoribosylformylglycinamidine synthase: BOP93_21155.
- Hypoxanthine => Xanthine. Hypoxanthine + NAD+ + H2O <=> Xanthine + NADH + H+ (R01768, EC 1.17.1.4). Catalysed by xanthine dehydrogenase YagS FAD-binding subunit: BOP93_22495; xanthine dehydrogenase YagT iron-sulfur-binding subunit: BOP93_22500.
- Xanthine => Urate. Xanthine + NAD+ + H2O <=> Urate + NADH + H+ (R02103, EC 1.17.1.4). Catalysed by xanthine dehydrogenase YagS FAD-binding subunit: BOP93_22495; xanthine dehydrogenase YagT iron-sulfur-binding subunit: BOP93_22500.
- 5-Hydroxyisourate => 5-Hydroxy-2-oxo-4-ureido-2,5-dihydro-1H-imidazole-5-carboxylate. 5-Hydroxyisourate + H2O <=> 5-Hydroxy-2-oxo-4-ureido-2,5-dihydro-1H-imidazole-5-carboxylate (R06601, EC 3.5.2.17). Catalysed by 5-hydroxyisourate hydrolase: BOP93_00960, BOP93_17895.
- 5-Hydroxy-2-oxo-4-ureido-2,5-dihydro-1H-imidazole-5-carboxylate => (S)-Allantoin. 5-Hydroxy-2-oxo-4-ureido-2,5-dihydro-1H-imidazole-5-carboxylate <=> (S)-Allantoin + CO2 (R06604, EC 4.1.1.97). Catalysed by 2-oxo-4-hydroxy-4-carboxy-5-ureidoimidazoline decarboxylase: BOP93_17905.
- AMP <=> ADP. ATP + AMP <=> 2 ADP (R00127, EC 2.7.4.3). Catalysed by adenylate kinase: BOP93_05935.
- Xanthosine 5'-phosphate => GMP. ATP + Xanthosine 5'-phosphate + Ammonia <=> AMP + Diphosphate + GMP (R01230, EC 6.3.5.2). Catalysed by GMP synthase (glutamine-hydrolysing): BOP93_21215.
- Xanthosine 5'-phosphate => GMP. ATP + Xanthosine 5'-phosphate + L-Glutamine + H2O <=> AMP + Diphosphate + GMP + L-Glutamate (R01231, EC 6.3.5.2). Catalysed by GMP synthase (glutamine-hydrolysing): BOP93_21215.
- AMP => Adenine. AMP + H2O <=> Adenine + D-Ribose 5-phosphate (R00182, EC 3.2.2.4). Catalysed by pyrimidine/purine-5'-nucleotide nucleosidase: BOP93_07685.
- dAMP <=> dADP. ATP + dAMP <=> ADP + dADP (R01547, EC 2.7.4.3). Catalysed by adenylate kinase: BOP93_05935.
- Urea => HCO3- + Ammonia. Urea + 2 H2O <=> HCO3- + 2 Ammonia (R13420, EC 3.5.1.5). Catalysed by urease subunit alpha: BOP93_02720; urease subunit beta: BOP93_02725; urease subunit gamma: BOP93_02740.
- Carbamoyl phosphate => HCO3- + Ammonia. ATP + Ammonia + HCO3- <=> ADP + Carbamoyl phosphate + H2O (R00150, EC 2.7.2.2). Catalysed by carbamate kinase: BOP93_20395.
- P1,P4-Bis(5'-adenosyl)tetraphosphate => ADP. P1,P4-Bis(5'-adenosyl)tetraphosphate + H2O <=> 2 ADP (R00125, EC 3.6.1.41). Catalysed by bis(5'-nucleosyl)-tetraphosphatase (symmetrical): BOP93_23665.
- 3',5'-Cyclic AMP => AMP. 3',5'-Cyclic AMP + H2O <=> AMP (R00191, EC 3.1.4.53). Catalysed by 3',5'-cyclic-AMP phosphodiesterase: BOP93_02305.
- GTP => Guanosine 3'-diphosphate 5'-triphosphate. ATP + GTP <=> AMP + Guanosine 3'-diphosphate 5'-triphosphate (R00429, EC 2.7.6.5). Catalysed by GTP pyrophosphokinase: relA (BOP93_18570).
- ADP-ribose => D-Ribose 5-phosphate. ADP-ribose + H2O <=> AMP + D-Ribose 5-phosphate (R01054, EC 3.6.1.13, 3.6.1.-). Catalysed by ADP-ribose diphosphatase: nudF (BOP93_02295).
- alpha-D-Ribose 1-phosphate <=> D-Ribose 5-phosphate (R01057, EC 5.4.2.2). Catalysed by phosphoglucomutase: BOP93_12050; phosphomannomutase / phosphoglucomutase: BOP93_25600.
- Sulfate => Adenylyl sulfate. ATP + Sulfate <=> Diphosphate + Adenylyl sulfate (R00529, EC 2.7.7.4). Catalysed by bifunctional enzyme CysN/CysC: BOP93_03600.
- Adenylyl sulfate => 3'-Phosphoadenylyl sulfate. ATP + Adenylyl sulfate <=> ADP + 3'-Phosphoadenylyl sulfate (R00509, EC 2.7.1.25). Catalysed by bifunctional enzyme CysN/CysC: BOP93_03600.

Modules complete in this genome
- De novo purine biosynthesis, PRPP + glutamine => IMP (M00048)
- Adenine ribonucleotide biosynthesis, IMP => ADP,ATP (M00049)
